# Nucleotide excision repair - Pseudoxanthomonas sp. SE1
KEGG pathway psse03420
Organism: Pseudoxanthomonas sp. SE1 (Prokaryotes > Bacteria > other Gammaproteobacteria > Pseudoxanthomonas)
The steps and any description are KEGG's general ones. This genome's genes are matched to them by orthology.
Only part of this genome's gene assignments is listed here.
Class: Genetic Information Processing > Replication and repair

Genes:
- ligA (OY559_11700): (GenBank) NAD-dependent DNA ligase LigA [K01972; EC 6.5.1.2]
- polA (OY559_18805): (GenBank) DNA polymerase I [K02335; EC 2.7.7.7]
- OY559_10350: UvrD-helicase domain-containing protein [K03657; EC 5.6.2.4]
- uvrD (OY559_18820): (GenBank) DNA helicase II [K03657; EC 5.6.2.4]
- uvrA (OY559_05840): excinuclease ABC subunit A [K03701]
- uvrB (OY559_05030): excinuclease ABC subunit B [K03702]
- uvrC (OY559_11945): excinuclease ABC subunit C [K03703]
- mfd (OY559_06330): (GenBank) transcription-repair coupling factor [K03723; EC 5.6.2.4]
